Organism: Nesterenkonia aurantiaca. Proteins placed by automatic annotation (unreviewed entries).

Sub-pathway: (S)-malate from isocitrate
Step 2 of 2: malate synthase (EC 2.3.3.9). Genes: EV640_1064 (A0A4R7G2Q1)
  glyoxylate + acetyl-CoA + H2O = (S)-malate + CoA + H(+) [RHEA:18181]

Pathway: glyoxylate cycle (carbohydrate metabolism) in Nesterenkonia aurantiaca.
